Pathway: Selenocompound metabolism - Clostridium cochlearium
KEGG pathway ccoh00450
Organism: Clostridium cochlearium (Prokaryotes > Bacteria > Clostridia > Clostridium)
Genes are placed on KEGG's reference pathway by orthology. The organism may not use every step.
Class: Metabolism > Metabolism of other amino acids

[Reactions]
- L-Selenocystathionine => Selenohomocysteine. L-Selenocystathionine + H2O <=> Selenohomocysteine + Ammonia + Pyruvate (R04941, EC 4.4.1.13). Catalysed by cysteine-S-conjugate beta-lyase: patB (SAMEA4530647_0680).
- Selenohomocysteine => L-Selenomethionine. Selenohomocysteine + 5-Methyltetrahydropteroyltri-L-glutamate <=> L-Selenomethionine + Tetrahydropteroyltri-L-glutamate (R09365, EC 2.1.1.13). Catalysed by 5-methyltetrahydrofolate--homocysteine methyltransferase: metH (SAMEA4530647_1576).
- L-Selenomethionine => Methaneselenol. L-Selenomethionine + H2O <=> Methaneselenol + Ammonia + 2-Oxobutanoate (R04770, EC 4.4.1.11). Catalysed by methionine-gamma-lyase: megL_1 (SAMEA4530647_1478), megL_2 (SAMEA4530647_2231).
- L-Selenomethionine => Selenomethionyl-tRNA(Met). ATP + L-Selenomethionine + tRNA(Met) <=> AMP + Diphosphate + Selenomethionyl-tRNA(Met) (R04773, EC 6.1.1.10). Catalysed by methionyl-tRNA synthetase: metG (SAMEA4530647_0102).
- Selenite => Hydrogen selenide. Hydrogen selenide + 3 NADP+ + 3 H2O <=> Selenite + 3 NADPH + 5 H+ (R03596, EC 1.8.1.9). Catalysed by thioredoxin reductase (NADPH): trxB_1 (SAMEA4530647_0694), trxB_2 (SAMEA4530647_2248).
- Methylselenic acid => Methaneselenol. 2 NADPH + 2 H+ + Methylselenic acid <=> 2 NADP+ + 2 H2O + Methaneselenol (R09372, EC 1.8.1.9). Catalysed by thioredoxin reductase (NADPH): trxB_1, trxB_2.
